L-lysine biosynthesis via DAP pathway in Pseudomonas bharatica CSV86

Class: Amino-acid biosynthesis. Proteins placed by automatic annotation (unreviewed entries).

Sub-pathway: (S)-tetrahydrodipicolinate from L-aspartate
Step 1 of 4: aspartate kinase (EC 2.7.2.4). Genes: CSV86_017100 (L1M1I8)
  L-aspartate + ATP = 4-phospho-L-aspartate + ADP [RHEA:23776]
Step 2 of 4: aspartate-semialdehyde dehydrogenase (EC 1.2.1.11). Genes: asd (CSV86_004190, L1LX45)
  L-aspartate 4-semialdehyde + phosphate + NADP(+) = 4-phospho-L-aspartate + NADPH + H(+) [RHEA:24284]
Step 3 of 4: 4-hydroxy-tetrahydrodipicolinate synthase (EC 4.3.3.7). Genes: dapA (CSV86_011475, L1LU40), dapA (CSV86_017925, L1M0Q1)
  L-aspartate 4-semialdehyde + pyruvate = (2S,4S)-4-hydroxy-2,3,4,5-tetrahydrodipicolinate + H2O + H(+) [RHEA:34171]
Step 4 of 4: 4-hydroxy-tetrahydrodipicolinate reductase (EC 1.17.1.8). Genes: dapB (CSV86_030225, L1LV43)
  (S)-2,3,4,5-tetrahydrodipicolinate + NAD(+) + H2O = (2S,4S)-4-hydroxy-2,3,4,5-tetrahydrodipicolinate + NADH + H(+) [RHEA:35323]
  (S)-2,3,4,5-tetrahydrodipicolinate + NADP(+) + H2O = (2S,4S)-4-hydroxy-2,3,4,5-tetrahydrodipicolinate + NADPH + H(+) [RHEA:35331]

Sub-pathway: LL-2,6-diaminopimelate from (S)-tetrahydrodipicolinate (succinylase route)
Step 1 of 3: 2,3,4,5-tetrahydropyridine-2,6-dicarboxylate N-succinyltransferase (EC 2.3.1.117). Genes: dapD (CSV86_019205, L1M669)
  (S)-2,3,4,5-tetrahydrodipicolinate + succinyl-CoA + H2O = (S)-2-succinylamino-6-oxoheptanedioate + CoA [RHEA:17325]
Step 3 of 3: succinyl-diaminopimelate desuccinylase (EC 3.5.1.18). Genes: dapE (CSV86_019230, L1M675)
  N-succinyl-(2S,6S)-2,6-diaminopimelate + H2O = (2S,6S)-2,6-diaminopimelate + succinate [RHEA:22608]

Sub-pathway: DL-2,6-diaminopimelate from LL-2,6-diaminopimelate
Step 1 of 1: diaminopimelate epimerase (EC 5.1.1.7). Genes: dapF (CSV86_026825, L1M617), dapF (CSV86_015580, A0A7K4EGL5)
  (2S,6S)-2,6-diaminopimelate = meso-2,6-diaminopimelate [RHEA:15393]

Sub-pathway: L-lysine from DL-2,6-diaminopimelate
Step 1 of 1: diaminopimelate decarboxylase (EC 4.1.1.20). Genes: lysA (CSV86_005645, L1LTY9), lysA (CSV86_026830, L1M674)
  meso-2,6-diaminopimelate + H(+) = L-lysine + CO2 [RHEA:15101]
